Pathway: Lipoic acid metabolism - Prunus persica (peach)
KEGG pathway pper00785
Organism: Prunus persica (peach) (Eukaryotes > Plants > Eudicots > Rose family)
Genes are placed on KEGG's reference pathway by orthology. The organism may not use every step.
Class: Metabolism > Metabolism of cofactors and vitamins

Pyruvate oxidation, pyruvate => acetyl-CoA (module M00307, complete in this genome):
1. Pyruvate + Thiamin diphosphate => 2-(alpha-Hydroxyethyl)thiamine diphosphate. Pyruvate + Thiamin diphosphate <=> 2-(alpha-Hydroxyethyl)thiamine diphosphate + CO2 (R00014, EC 1.2.4.1). Catalysed by pyruvate dehydrogenase E1 component subunit alpha: 18784724, 18789499; pyruvate dehydrogenase E1 component subunit beta: 18779082, 18788495.
2. 2-(alpha-Hydroxyethyl)thiamine diphosphate + Enzyme N6-(lipoyl)lysine <=> [Dihydrolipoyllysine-residue acetyltransferase] S-acetyldihydrolipoyllysine + Thiamin diphosphate (R03270, EC 1.2.4.1). Catalysed by pyruvate dehydrogenase E1 component subunit alpha: 18784724, 18789499; pyruvate dehydrogenase E1 component subunit beta: 18779082, 18788495.
3. [Dihydrolipoyllysine-residue acetyltransferase] S-acetyldihydrolipoyllysine => Acetyl-CoA + Enzyme N6-(dihydrolipoyl)lysine. Acetyl-CoA + Enzyme N6-(dihydrolipoyl)lysine <=> CoA + [Dihydrolipoyllysine-residue acetyltransferase] S-acetyldihydrolipoyllysine (R02569, EC 2.3.1.12). Catalysed by pyruvate dehydrogenase E2 component (dihydrolipoyllysine-residue acetyltransferase): 18791076, 18767229, 18782859, 18785777.
  Alternative to steps 1-3: Pyruvate => Acetyl-CoA. Pyruvate + CoA + NAD+ <=> Acetyl-CoA + CO2 + NADH + H+ (R00209, EC 1.2.1.104). Catalysed by pyruvate dehydrogenase E1 component subunit alpha: 18784724, 18789499; pyruvate dehydrogenase E1 component subunit beta: 18779082, 18788495; dihydrolipoyl dehydrogenase: 18793393, 18789271; pyruvate dehydrogenase E2 component (dihydrolipoyllysine-residue acetyltransferase): 18791076, 18767229, 18782859, 18785777.
4. Enzyme N6-(dihydrolipoyl)lysine <=> Enzyme N6-(lipoyl)lysine. Enzyme N6-(dihydrolipoyl)lysine + NAD+ <=> Enzyme N6-(lipoyl)lysine + NADH + H+ (R07618, EC 1.8.1.4). Catalysed by dihydrolipoyl dehydrogenase: 18793393, 18789271.

Lipoic acid biosynthesis, plants and bacteria, octanoyl-ACP => dihydrolipoyl-E2/H (module M00881, complete in this genome):
1. Octanoyl-[acp] => [Lipoyl-carrier protein E2]-N6-octanoyl-L-lysine. Octanoyl-[acp] + Lipoyl-carrier protein E2 <=> [Lipoyl-carrier protein E2]-N6-octanoyl-L-lysine + Acyl-carrier protein (R12427, EC 2.3.1.181). Catalysed by lipoyl(octanoyl) transferase: 18777546.
2. [Lipoyl-carrier protein E2]-N6-octanoyl-L-lysine => Enzyme N6-(dihydrolipoyl)lysine. [Lipoyl-carrier protein E2]-N6-octanoyl-L-lysine + [Fe-S] cluster scaffold protein carrying a [4Fe-4S]2+ cluster + 2 S-Adenosyl-L-methionine + 2 Reduced [2Fe-2S] ferredoxin + 8 H+ <=> Enzyme N6-(dihydrolipoyl)lysine + [Fe-S] cluster scaffold protein + 2 Hydrogen sulfide + 4 Fe2+ + 2 L-Methionine + 2 5'-Deoxyadenosine + 2 Oxidized [2Fe-2S] ferredoxin (R12423, EC 2.8.1.8). Catalysed by lipoyl synthase: 18783678, 18789052.
3. From the substrate of step 1: Octanoyl-[acp] => [Glycine cleavage system H]-N6-octanoyl-L-lysine. Octanoyl-[acp] + Glycine cleavage system H <=> [Glycine cleavage system H]-N6-octanoyl-L-lysine + Acyl-carrier protein (R12428, EC 2.3.1.181). Catalysed by lipoyl(octanoyl) transferase: 18777546; lipoyl(octanoyl) transferase 2: 18775208.
4. [Glycine cleavage system H]-N6-octanoyl-L-lysine => Dihydrolipoylprotein. [Glycine cleavage system H]-N6-octanoyl-L-lysine + [Fe-S] cluster scaffold protein carrying a [4Fe-4S]2+ cluster + 2 S-Adenosyl-L-methionine + 2 Reduced [2Fe-2S] ferredoxin + 8 H+ <=> Dihydrolipoylprotein + [Fe-S] cluster scaffold protein + 2 Hydrogen sulfide + 4 Fe2+ + 2 L-Methionine + 2 5'-Deoxyadenosine + 2 Oxidized [2Fe-2S] ferredoxin (R12424, EC 2.8.1.8). Catalysed by lipoyl synthase: 18783678, 18789052.

Glycine cleavage system (module M00621, complete in this genome):
1. Glycine + Lipoylprotein <=> [Protein]-S8-aminomethyldihydrolipoyllysine + CO2 (R03425, EC 1.4.4.2). Catalysed by glycine cleavage system P protein (glycine dehydrogenase): 18788414.
2. [Protein]-S8-aminomethyldihydrolipoyllysine + Tetrahydrofolate <=> Dihydrolipoylprotein + 5,10-Methylenetetrahydrofolate + Ammonia (R04125, EC 2.1.2.10). Catalysed by glycine cleavage system T protein (aminomethyltransferase): 18779746.
3. Dihydrolipoylprotein <=> Lipoylprotein. Dihydrolipoylprotein + NAD+ <=> Lipoylprotein + NADH + H+ (R03815, EC 1.8.1.4). Catalysed by dihydrolipoyl dehydrogenase: 18793393, 18789271.
4. From the substrate of step 2: Glycine + Tetrahydrofolate => Ammonia + 5,10-Methylenetetrahydrofolate. Glycine + Tetrahydrofolate + NAD+ <=> 5,10-Methylenetetrahydrofolate + Ammonia + CO2 + NADH + H+ (R01221, EC 1.4.1.27). Catalysed by glycine cleavage system P protein (glycine dehydrogenase): 18788414; dihydrolipoyl dehydrogenase: 18793393, 18789271; glycine cleavage system T protein (aminomethyltransferase): 18779746; glycine cleavage system H protein: 18777607, 18781505.

Further reactions:
  Links Enzyme N6-(dihydrolipoyl)lysine + 2-Methylpropanoyl-CoA and [Dihydrolipoyllysine-residue (2-methylpropanoyl)transferase] S-(2-methylpropanoyl)dihydrolipoyllysine. 2-Methylpropanoyl-CoA + Enzyme N6-(dihydrolipoyl)lysine <=> CoA + [Dihydrolipoyllysine-residue (2-methylpropanoyl)transferase] S-(2-methylpropanoyl)dihydrolipoyllysine (R02662, EC 2.3.1.168). Catalysed by 2-oxoisovalerate dehydrogenase E2 component (dihydrolipoyl transacylase): 18788401.
  Links Enzyme N6-(dihydrolipoyl)lysine + (S)-2-Methylbutanoyl-CoA and [Dihydrolipoyllysine-residue (2-methylpropanoyl)transferase] S-(2-methylbutanoyl)dihydrolipoyllysine. (S)-2-Methylbutanoyl-CoA + Enzyme N6-(dihydrolipoyl)lysine <=> CoA + [Dihydrolipoyllysine-residue (2-methylpropanoyl)transferase] S-(2-methylbutanoyl)dihydrolipoyllysine (R03174, EC 2.3.1.168). Catalysed by 2-oxoisovalerate dehydrogenase E2 component (dihydrolipoyl transacylase): 18788401.
  Links Enzyme N6-(dihydrolipoyl)lysine + 3-Methylbutanoyl-CoA and [Dihydrolipoyllysine-residue (2-methylpropanoyl)transferase] S-(3-methylbutanoyl)dihydrolipoyllysine. 3-Methylbutanoyl-CoA + Enzyme N6-(dihydrolipoyl)lysine <=> CoA + [Dihydrolipoyllysine-residue (2-methylpropanoyl)transferase] S-(3-methylbutanoyl)dihydrolipoyllysine (R04097, EC 2.3.1.168). Catalysed by 2-oxoisovalerate dehydrogenase E2 component (dihydrolipoyl transacylase): 18788401.
  2-Oxoglutarate + Thiamin diphosphate => 3-Carboxy-1-hydroxypropyl-ThPP. 2-Oxoglutarate + Thiamin diphosphate <=> 3-Carboxy-1-hydroxypropyl-ThPP + CO2 (R00621, EC 1.2.4.2). Catalysed by 2-oxoglutarate dehydrogenase E1 component: 18784973, 18786835.
  3-Carboxy-1-hydroxypropyl-ThPP + Enzyme N6-(lipoyl)lysine <=> [Dihydrolipoyllysine-residue succinyltransferase] S-succinyldihydrolipoyllysine + Thiamin diphosphate (R03316, EC 1.2.4.2). Catalysed by 2-oxoglutarate dehydrogenase E1 component: 18784973, 18786835.
  Links Thiamin diphosphate + 3-Methyl-2-oxobutanoic acid and 2-Methyl-1-hydroxypropyl-ThPP. 3-Methyl-2-oxobutanoic acid + Thiamin diphosphate <=> 2-Methyl-1-hydroxypropyl-ThPP + CO2 (R07599, EC 1.2.4.4). Catalysed by 2-oxoisovalerate dehydrogenase E1 component subunit alpha: 18780924; 2-oxoisovalerate dehydrogenase E1 component subunit beta: 18771997.
  Links 2-Methyl-1-hydroxypropyl-ThPP + Enzyme N6-(lipoyl)lysine and Thiamin diphosphate + [Dihydrolipoyllysine-residue (2-methylpropanoyl)transferase] S-(2-methylpropanoyl)dihydrolipoyllysine. 2-Methyl-1-hydroxypropyl-ThPP + Enzyme N6-(lipoyl)lysine <=> [Dihydrolipoyllysine-residue (2-methylpropanoyl)transferase] S-(2-methylpropanoyl)dihydrolipoyllysine + Thiamin diphosphate (R07600, EC 1.2.4.4). Catalysed by 2-oxoisovalerate dehydrogenase E1 component subunit alpha: 18780924; 2-oxoisovalerate dehydrogenase E1 component subunit beta: 18771997.
  Links Thiamin diphosphate + 4-Methyl-2-oxopentanoate and 3-Methyl-1-hydroxybutyl-ThPP. 4-Methyl-2-oxopentanoate + Thiamin diphosphate <=> 3-Methyl-1-hydroxybutyl-ThPP + CO2 (R07601, EC 1.2.4.4). Catalysed by 2-oxoisovalerate dehydrogenase E1 component subunit alpha: 18780924; 2-oxoisovalerate dehydrogenase E1 component subunit beta: 18771997.
  Links 3-Methyl-1-hydroxybutyl-ThPP + Enzyme N6-(lipoyl)lysine and Thiamin diphosphate + [Dihydrolipoyllysine-residue (2-methylpropanoyl)transferase] S-(3-methylbutanoyl)dihydrolipoyllysine. 3-Methyl-1-hydroxybutyl-ThPP + Enzyme N6-(lipoyl)lysine <=> [Dihydrolipoyllysine-residue (2-methylpropanoyl)transferase] S-(3-methylbutanoyl)dihydrolipoyllysine + Thiamin diphosphate (R07602, EC 1.2.4.4). Catalysed by 2-oxoisovalerate dehydrogenase E1 component subunit alpha: 18780924; 2-oxoisovalerate dehydrogenase E1 component subunit beta: 18771997.
  Links Thiamin diphosphate + (S)-3-Methyl-2-oxopentanoic acid and 2-Methyl-1-hydroxybutyl-ThPP. (S)-3-Methyl-2-oxopentanoic acid + Thiamin diphosphate <=> 2-Methyl-1-hydroxybutyl-ThPP + CO2 (R07603, EC 1.2.4.4). Catalysed by 2-oxoisovalerate dehydrogenase E1 component subunit alpha: 18780924; 2-oxoisovalerate dehydrogenase E1 component subunit beta: 18771997.
  Links 2-Methyl-1-hydroxybutyl-ThPP + Enzyme N6-(lipoyl)lysine and Thiamin diphosphate + [Dihydrolipoyllysine-residue (2-methylpropanoyl)transferase] S-(2-methylbutanoyl)dihydrolipoyllysine. 2-Methyl-1-hydroxybutyl-ThPP + Enzyme N6-(lipoyl)lysine <=> [Dihydrolipoyllysine-residue (2-methylpropanoyl)transferase] S-(2-methylbutanoyl)dihydrolipoyllysine + Thiamin diphosphate (R07604, EC 1.2.4.4). Catalysed by 2-oxoisovalerate dehydrogenase E1 component subunit alpha: 18780924; 2-oxoisovalerate dehydrogenase E1 component subunit beta: 18771997.
  [Dihydrolipoyllysine-residue succinyltransferase] S-glutaryldihydrolipoyllysine => Enzyme N6-(dihydrolipoyl)lysine + Glutaryl-CoA. Glutaryl-CoA + Enzyme N6-(dihydrolipoyl)lysine <=> CoA + [Dihydrolipoyllysine-residue succinyltransferase] S-glutaryldihydrolipoyllysine (R02571, EC 2.3.1.61). Catalysed by 2-oxoglutarate dehydrogenase E2 component (dihydrolipoamide succinyltransferase): 18782593, 18780785.
  [Dihydrolipoyllysine-residue succinyltransferase] S-succinyldihydrolipoyllysine => Succinyl-CoA + Enzyme N6-(dihydrolipoyl)lysine. Succinyl-CoA + Enzyme N6-(dihydrolipoyl)lysine <=> CoA + [Dihydrolipoyllysine-residue succinyltransferase] S-succinyldihydrolipoyllysine (R02570, EC 2.3.1.61). Catalysed by 2-oxoglutarate dehydrogenase E2 component (dihydrolipoamide succinyltransferase): 18782593, 18780785.

Modules complete in this genome:
  Glycine cleavage system (M00621)
  Pyruvate oxidation, pyruvate => acetyl-CoA (M00307)
  Lipoic acid biosynthesis, plants and bacteria, octanoyl-ACP => dihydrolipoyl-E2/H (M00881)
  Lipoic acid biosynthesis, eukaryotes, octanoyl-ACP => dihydrolipoyl-H (M00882)
